Organism: Victivallis lenta. Proteins placed by automatic annotation (unreviewed entries).

Member: phosphatidylglycerol--prolipoprotein diacylglyceryl transferase (EC 2.5.1.145). Genes: lgt (FYJ85_17255, A0A844G4T7)
  L-cysteinyl-[prolipoprotein] + a 1,2-diacyl-sn-glycero-3-phospho-(1'-sn-glycerol) = an S-1,2-diacyl-sn-glyceryl-L-cysteinyl-[prolipoprotein] + sn-glycerol 1-phosphate + H(+) [RHEA:56712]

Pathway: lipoprotein biosynthesis (diacylglyceryl transfer) (protein modification) in Victivallis lenta.
